Pathway: Pinene, camphor and geraniol degradation - Paracrocinitomix mangrovi
KEGG pathway crm00907
Organism: Paracrocinitomix mangrovi (Prokaryotes > Bacteria > Bacteroidota > Paracrocinitomix)
Projected from a reference pathway through KEGG orthologs, so not all of it need apply to this organism.
Class: Metabolism > Metabolism of terpenoids and polyketides

Reactions
3-Hydroxy-3-(4-methylpent-3-en-1-yl)glutaryl-CoA => 7-Methyl-3-oxo-6-octenoyl-CoA. 3-Hydroxy-3-(4-methylpent-3-en-1-yl)glutaryl-CoA <=> 7-Methyl-3-oxo-6-octenoyl-CoA + Acetate (R08090, EC 4.1.3.4). Catalysed by hydroxymethylglutaryl-CoA lyase: K6119_05375.
7-Methyl-3-oxo-6-octenoyl-CoA => 5-Methylhex-4-enoyl-CoA. 7-Methyl-3-oxo-6-octenoyl-CoA + CoA <=> 5-Methylhex-4-enoyl-CoA + Acetyl-CoA (R08091, EC 2.3.1.16). Catalysed by acetyl-CoA acyltransferase: K6119_05595.
5-Methyl-3-oxo-4-hexenoyl-CoA => 3-Methylcrotonyl-CoA. 5-Methyl-3-oxo-4-hexenoyl-CoA + CoA <=> 3-Methylcrotonyl-CoA + Acetyl-CoA (R08095, EC 2.3.1.16). Catalysed by acetyl-CoA acyltransferase: K6119_05595.
